7,8-dihydroneopterin triphosphate biosynthesis in Paraburkholderia phytofirmans PsJN

Class: Cofactor biosynthesis. Proteins placed by automatic annotation (unreviewed entries).

Sub-pathway: 7,8-dihydroneopterin triphosphate from GTP
Step 1 of 1: GTP cyclohydrolase I (EC 3.5.4.16). Genes: folE2 (Bphyt_6780, B2T9H2), folE (Bphyt_4310, B2TF16)
  GTP + H2O = 7,8-dihydroneopterin 3'-triphosphate + formate + H(+) [RHEA:17473]
